A KEGG organism pathway
Organism: Sphingobium sp. TKS (Prokaryotes > Bacteria > Alphaproteobacteria > Sphingobium)
Derived from the reference map by orthology, which does not show that the pathway is active here.

Reactions
- L-Selenocysteine => L-Alanine + Hydrogen selenide. L-Selenocysteine + Reduced acceptor <=> Hydrogen selenide + L-Alanine + Acceptor (R03599, EC 4.4.1.16). Catalysed by cysteine desulfurase / selenocysteine lyase: K426_20160.
- Selenate => Adenylyl selenate. ATP + Selenate <=> Diphosphate + Adenylyl selenate (R04929, EC 2.7.7.4). Catalysed by bifunctional enzyme CysN/CysC: K426_22194, K426_24339; sulfate adenylyltransferase subunit 2: K426_22199, K426_24334.
- L-Selenocysteine => L-Selenocystathionine. O-Phosphorylhomoserine + L-Selenocysteine <=> L-Selenocystathionine + Orthophosphate (R04944, EC 2.5.1.48). Catalysed by cystathionine gamma-synthase: K426_02960, K426_10600.
- L-Selenocystathionine => Selenohomocysteine. L-Selenocystathionine + H2O <=> Selenohomocysteine + Ammonia + Pyruvate (R04941, EC 4.4.1.13). Catalysed by cysteine-S-conjugate beta-lyase: K426_04000.
- Selenohomocysteine => L-Selenomethionine. Selenohomocysteine + 5-Methyltetrahydropteroyltri-L-glutamate <=> L-Selenomethionine + Tetrahydropteroyltri-L-glutamate (R09365, EC 2.1.1.13). Catalysed by 5-methyltetrahydrofolate--homocysteine methyltransferase: K426_05810, K426_05815.
- L-Selenomethionine => Methaneselenol. L-Selenomethionine + H2O <=> Methaneselenol + Ammonia + 2-Oxobutanoate (R04770, EC 4.4.1.11). Catalysed by methionine-gamma-lyase: K426_00235.
- L-Selenomethionine => Selenomethionyl-tRNA(Met). ATP + L-Selenomethionine + tRNA(Met) <=> AMP + Diphosphate + Selenomethionyl-tRNA(Met) (R04773, EC 6.1.1.10). Catalysed by methionyl-tRNA synthetase: K426_12935.
- L-Selenocysteine => L-Selenocystathionine. O-Succinyl-L-homoserine + L-Selenocysteine <=> L-Selenocystathionine + Succinate (R04946, EC 2.5.1.48). Catalysed by cystathionine gamma-synthase: K426_02960, K426_10600.
- Selenite => Hydrogen selenide. Hydrogen selenide + 3 NADP+ + 3 H2O <=> Selenite + 3 NADPH + 5 H+ (R03596, EC 1.8.1.9). Catalysed by thioredoxin reductase (NADPH): K426_08355.
- Methylselenic acid => Methaneselenol. 2 NADPH + 2 H+ + Methylselenic acid <=> 2 NADP+ + 2 H2O + Methaneselenol (R09372, EC 1.8.1.9). Catalysed by thioredoxin reductase (NADPH): K426_08355.

Name of this pathway: Selenocompound metabolism - Sphingobium sp. TKS
KEGG pathway spht00450
Class: Metabolism > Metabolism of other amino acids
